Organism: Rhodopirellula maiorica SM1. Proteins placed by automatic annotation (unreviewed entries).

Sub-pathway: L-lactaldehyde and glycerone phosphate from L-fucose
Step 1 of 3: L-fucose isomerase (EC 5.3.1.25). Genes: fucI (RMSM_00188, M5RU47)
  L-fucose = L-fuculose [RHEA:17233]

Pathway: L-fucose degradation (carbohydrate degradation) in Rhodopirellula maiorica SM1.
